Organism: Pelagivirga sediminicola. Proteins placed by automatic annotation (unreviewed entries).

Sub-pathway: L-leucine from 3-methyl-2-oxobutanoate
Step 1 of 4: 2-isopropylmalate synthase (EC 2.3.3.13). Genes: leuA (DC366_09270, A0A2T7G7M1)
  3-methyl-2-oxobutanoate + acetyl-CoA + H2O = (2S)-2-isopropylmalate + CoA + H(+) [RHEA:21524]
Step 2 of 4: 3-isopropylmalate dehydratase (EC 4.2.1.33). Genes: leuC (DC366_08120, A0A2T7G8R9), leuD (DC366_08130, A0A2T7G8S7)
  (2R,3S)-3-isopropylmalate = (2S)-2-isopropylmalate [RHEA:32287]
Step 3 of 4: 3-isopropylmalate dehydrogenase (EC 1.1.1.85). Genes: leuB (DC366_11435, A0A2T7G5N9)
  (2R,3S)-3-isopropylmalate + NAD(+) = 4-methyl-2-oxopentanoate + CO2 + NADH [RHEA:32271]
Step 4 of 4: branched-chain-amino-acid transaminase (EC 2.6.1.42). Genes: ilvE (DC366_08100, A0A2T7G8T5)
  L-isoleucine + 2-oxoglutarate = (S)-3-methyl-2-oxopentanoate + L-glutamate [RHEA:24801]
  L-leucine + 2-oxoglutarate = 4-methyl-2-oxopentanoate + L-glutamate [RHEA:18321]
  L-valine + 2-oxoglutarate = 3-methyl-2-oxobutanoate + L-glutamate [RHEA:24813]

Pathway: L-leucine biosynthesis (amino-acid biosynthesis) in Pelagivirga sediminicola.
